Organism: Deinococcus irradiatisoli. Proteins placed by automatic annotation (unreviewed entries).

Member: UDP-N-acetylglucosamine diphosphorylase (EC 2.7.7.23); glucosamine-1-phosphate N-acetyltransferase (EC 2.3.1.157). Genes: glmU (DKM44_11415, A0A2Z3JJK6)
  N-acetyl-alpha-D-glucosamine 1-phosphate + UTP + H(+) = UDP-N-acetyl-alpha-D-glucosamine + diphosphate [RHEA:13509]
  alpha-D-glucosamine 1-phosphate + acetyl-CoA = N-acetyl-alpha-D-glucosamine 1-phosphate + CoA + H(+) [RHEA:13725]

Pathway: LPS lipid A biosynthesis (bacterial outer membrane biogenesis) in Deinococcus irradiatisoli.
